PpGpp biosynthesis in Limosilactobacillus ingluviei

Class: Purine metabolism. Proteins placed by automatic annotation (unreviewed entries).

Sub-pathway: ppGpp from GTP
Step 1 of 2: GTP diphosphokinase (EC 2.7.6.5). Genes: IV41_GL000781 (A0A0R2GUN7)
  GTP + ATP = guanosine 3'-diphosphate 5'-triphosphate + AMP [RHEA:22088]

Not placed at a step:
Other members. Genes: IV41_GL001034 (A0A0R2GSM3), IV41_GL000183 (A0A0R2GWW6), IV41_GL001457 (A0A0R2GZ43)
